L-threonine biosynthesis in Desulfofundulus thermobenzoicus

Class: Amino-acid biosynthesis. Proteins placed by automatic annotation (unreviewed entries).

Sub-pathway: L-threonine from L-aspartate
Step 1 of 5: aspartate kinase (EC 2.7.2.4). Genes: GFC01_04735 (A0A6N7IPT2), dapG (GFC01_09205, A0A6N7IQR7)
  L-aspartate + ATP = 4-phospho-L-aspartate + ADP [RHEA:23776]
Step 2 of 5: aspartate-semialdehyde dehydrogenase (EC 1.2.1.11). Genes: asd (GFC01_09210, A0A6N7IQU2)
  L-aspartate 4-semialdehyde + phosphate + NADP(+) = 4-phospho-L-aspartate + NADPH + H(+) [RHEA:24284]
Step 3 of 5: homoserine dehydrogenase (EC 1.1.1.3). Genes: GFC01_04745 (A0A6N7IPS5)
  L-homoserine + NADP(+) = L-aspartate 4-semialdehyde + NADPH + H(+) [RHEA:15761]
Step 4 of 5: homoserine kinase (EC 2.7.1.39). Genes: thrB (GFC01_04740, A0A6N7IQZ2)
  L-homoserine + ATP = O-phospho-L-homoserine + ADP + H(+) [RHEA:13985]
Step 5 of 5: threonine synthase (EC 4.2.3.1). Genes: GFC01_11740 (A0A6N7ITS6)
  O-phospho-L-homoserine + H2O = L-threonine + phosphate [RHEA:10840]
